Paraburkholderia_fungorum_MAG_04_testmultiplegenomes (TheMEMOLab/SalmonMicrobialGenomeAtlas_SMGA): Exchange/demand reaction
Organism: Paraburkholderia fungorum
135 reactions.
The model file names no subsystems; reactions are grouped by the subsystem or pathway that their identifiers have in BiGG, VMH, KEGG or MetaCyc, so a group may be only a fragment of its pathway.

reaction | equation | compartment | EC | gene rule | PMID
DM_atp_c_ | ATP + H2O -> H+ + ADP + Phosphate | cytosol | - | - | -
Boundary reactions, extracellular space, both ways: 1,2-Diacyl-sn-glycerol (dioctadecanoyl, n-C18:0); 2-Dehydro-3-deoxy-D-gluconate; 4-Aminobutanoate; 4-Hydroxybenzoate; L-Cysteate; Acetoacetate; N-Acetyl-D-glucosamine; Adenosylcobalamin; 2-Oxoglutarate; L-Alanine; D-Alanyl-D-alanine; Allantoin; S-Adenosyl-L-methionine; L-Arabinose; Arbutin; L-Arginine; L-Asparagine; L-Aspartate; (R)-3-Hydroxybutanoate; Biotin; Butyrate (n-C4:0); Butanesulfonate; Calcium; Cob(I)alamin; Cob II alamin C62H88CoN13O14P; Cadmium; Cys Gly; Choline; Citrate; Chloride; CO2; Co2+; L-Carnitine; Cytosine; Copper; Cyanate; L-Cysteine; Deoxyadenosine; Deoxycytidine; Ethanolamine; Ethanesulfonate; Iron (Fe3+); Folate; Formate; D-Fructose; Fumarate; D-Galactonate; Galactitol; D-Galacturonate; D-Glucosamine; D-Glucose; D-Glucarate; D-Glucuronate; L-Glutamine; L-Glutamate; Glycine; Glycine betaine; Glycerol; Glycerol 3-phosphate; glycys; Reduced glutathione; H+; Hydrogen; H2O; Hexanesulfonate; Mercury charged 2; L-Histidine; Hypoxanthine; L-Isoleucine; Isethionic acid; Potassium; L-Lactate; L-Leucine; L-Lysine; D-Malate; Maltose; Maltohexaose; Maltotriose; D-Mannose; Methanol; D-Methionine; L-Methionine; L-methionine-R-sulfoxide; L-Methionine Sulfoxide; Magnesium; Manganese; D-Mannitol; MOPS; Methanesulfonate; Sodium; Nicotinate; Ammonium; Nickel; Nitrite; Nitrate; O2; Ornithine; Oxalate; Pb; L-Phenylalanine; Protoheme; Phosphate; pnto_R; Diphosphate; ppn; L-Proline; Putrescine; Pyridoxal; D-Ribose; Riboflavin; Salicin; D-Sorbitol; L-Serine; Shikimate; Sulfate; Spermidine; Succinate; Sucrose; Sulfoacetate; Taurine; Thiamin; L-Threonine; Thymine; Trehalose; L-Tryptophan; Thiosulfate; L-Tyrosine; Uracil; Urea; L-Valine; Xanthine; D-Xylose; Zinc.
Boundary reactions, cytosol, both ways: Biomass: total.